A KEGG organism pathway
Organism: Shewanella decolorationis (Prokaryotes > Bacteria > other Gammaproteobacteria > Shewanella)
Genes are placed on KEGG's reference pathway by orthology. The organism may not use every step.

## Reaction sequence 1 (genes listed for only part of it)
1. L-Glutamate => 4-Aminobutanoate. Reaction R00261. No gene is listed for this step.
2. 4-Aminobutanoate <=> Succinate semialdehyde. 4-Aminobutanoate + 2-Oxoglutarate <=> Succinate semialdehyde + L-Glutamate (R01648, EC 2.6.1.19). Catalysed by 4-aminobutyrate aminotransferase / (S)-3-amino-2-methylpropionate transaminase / 5-aminovalerate transaminase: gabT (D0436_16375).
3. Succinate semialdehyde => Succinate. Succinate semialdehyde + NAD+ + H2O <=> Succinate + NADH + H+ (R00713, EC 1.2.1.16). Catalysed by succinate-semialdehyde dehydrogenase / glutarate-semialdehyde dehydrogenase: gabD (D0436_16380). Alternatively: Succinate semialdehyde + NADP+ + H2O <=> Succinate + NADPH + H+ (R00714, EC 1.2.1.16, 1.2.1.79). Catalysed by succinate-semialdehyde dehydrogenase / glutarate-semialdehyde dehydrogenase: gabD.

## Further reactions
- L-Glutamate <=> Ammonia + 2-Oxoglutarate. L-Glutamate + NAD+ + H2O <=> 2-Oxoglutarate + Ammonia + NADH + H+ (R00243, EC 1.4.1.2). Catalysed by glutamate dehydrogenase: D0436_11480.
- L-Glutamate <=> Ammonia + 2-Oxoglutarate. L-Glutamate + NADP+ + H2O <=> 2-Oxoglutarate + Ammonia + NADPH + H+ (R00248, EC 1.4.1.13). Catalysed by glutamate synthase (NADPH) large chain: gltB (D0436_16160); glutamate synthase (NADPH) small chain: D0436_16165.
- L-Glutamine + 2-Oxoglutarate => L-Glutamate. 2 L-Glutamate + NADP+ <=> L-Glutamine + 2-Oxoglutarate + NADPH + H+ (R00114, EC 1.4.1.13). Catalysed by glutamate synthase (NADPH) large chain: gltB; glutamate synthase (NADPH) small chain: D0436_16165.
- L-Glutamate => L-Glutamine. ATP + L-Glutamate + Ammonia <=> ADP + Orthophosphate + L-Glutamine (R00253, EC 6.3.1.2). Catalysed by glutamine synthetase: glnA (D0436_01750), D0436_16410.
- L-Glutamine => Ammonia + L-Glutamate. L-Glutamine + H2O <=> L-Glutamate + Ammonia (R00256, EC 3.5.1.2, 6.3.5.5). Catalysed by glutaminase: glsB (D0436_07105); carbamoyl-phosphate synthase large subunit: carB (D0436_06305); carbamoyl-phosphate synthase small subunit: carA (D0436_06300).
- L-Glutamine => Carbamoyl phosphate. 2 ATP + L-Glutamine + HCO3- + H2O <=> 2 ADP + Orthophosphate + L-Glutamate + Carbamoyl phosphate (R00575, EC 6.3.5.5). Catalysed by carbamoyl-phosphate synthase large subunit: carB; carbamoyl-phosphate synthase small subunit: carA.
- L-Glutamine => D-Glucosamine 6-phosphate. L-Glutamine + D-Fructose 6-phosphate <=> L-Glutamate + D-Glucosamine 6-phosphate (R00768, EC 2.6.1.16). Catalysed by glutamine---fructose-6-phosphate transaminase (isomerizing): glmS (D0436_00005), D0436_16920.
- L-Glutamine => 5-Phosphoribosylamine. 5-Phosphoribosylamine + Diphosphate + L-Glutamate <=> L-Glutamine + 5-Phospho-alpha-D-ribose 1-diphosphate + H2O (R01072, EC 2.4.2.14). Catalysed by amidophosphoribosyltransferase: purF (D0436_08475).
- (S)-1-Pyrroline-5-carboxylate <=> L-Glutamate. (S)-1-Pyrroline-5-carboxylate + NAD+ + 2 H2O <=> L-Glutamate + NADH + H+ (R00707, EC 1.2.1.88). Catalysed by RHH-type transcriptional regulator, proline utilization regulon repressor / proline dehydrogenase / delta 1-pyrroline-5-carboxylate dehydrogenase: putA (D0436_05560).
- (S)-1-Pyrroline-5-carboxylate <=> L-Glutamate. (S)-1-Pyrroline-5-carboxylate + NADP+ + 2 H2O <=> L-Glutamate + NADPH + H+ (R00708, EC 1.2.1.88). Catalysed by RHH-type transcriptional regulator, proline utilization regulon repressor / proline dehydrogenase / delta 1-pyrroline-5-carboxylate dehydrogenase: putA.
- L-Alanine <=> Pyruvate. L-Alanine + 2-Oxoglutarate <=> Pyruvate + L-Glutamate (R00258, EC 2.6.1.2). Catalysed by alanine-synthesizing transaminase: D0436_09785.
- Pyruvate => L-Alanine. L-Alanine + NAD+ + H2O <=> Pyruvate + Ammonia + NADH + H+ (R00396, EC 1.4.1.1). Catalysed by alanine dehydrogenase: ald (D0436_10535).
- L-Alanine => Pyruvate. L-Alanine + Glyoxylate <=> Pyruvate + Glycine (R00369, EC 2.6.1.44). Catalysed by alanine-glyoxylate transaminase / serine-glyoxylate transaminase / serine-pyruvate transaminase: D0436_02065.
- L-Aspartate <=> Oxaloacetate. L-Aspartate + 2-Oxoglutarate <=> Oxaloacetate + L-Glutamate (R00355, EC 2.6.1.1). Catalysed by aspartate aminotransferase: D0436_10170.
- L-Aspartate => Oxaloacetate. L-Aspartate + H2O + Oxygen <=> Oxaloacetate + Ammonia + Hydrogen peroxide (R00357, EC 1.4.3.16). Catalysed by L-aspartate oxidase: nadB (D0436_16075).
- L-Asparagine => L-Aspartate. L-Asparagine + H2O <=> L-Aspartate + Ammonia (R00485, EC 3.5.1.1). Catalysed by L-asparaginase: ansA (D0436_10100); L-asparaginase / beta-aspartyl-peptidase: D0436_11210.
- L-Aspartate <=> L-Asparagine. ATP + L-Aspartate + L-Glutamine + H2O <=> AMP + Diphosphate + L-Asparagine + L-Glutamate (R00578, EC 6.3.5.4). Catalysed by asparagine synthase (glutamine-hydrolysing): asnB (D0436_13600).
- L-Aspartate => N6-(1,2-Dicarboxyethyl)-AMP. GTP + IMP + L-Aspartate <=> GDP + Orthophosphate + N6-(1,2-Dicarboxyethyl)-AMP (R01135, EC 6.3.4.4). Catalysed by adenylosuccinate synthase: D0436_04890, D0436_16455.
- N6-(1,2-Dicarboxyethyl)-AMP => Fumarate. N6-(1,2-Dicarboxyethyl)-AMP <=> Fumarate + AMP (R01083, EC 4.3.2.2). Catalysed by adenylosuccinate lyase: purB (D0436_11680).
- L-Aspartate => N-Carbamoyl-L-aspartate. Carbamoyl phosphate + L-Aspartate <=> Orthophosphate + N-Carbamoyl-L-aspartate (R01397, EC 2.1.3.2). Catalysed by aspartate carbamoyltransferase catalytic subunit: D0436_16265.
- L-Aspartate => N-(L-Arginino)succinate. ATP + L-Citrulline + L-Aspartate <=> AMP + Diphosphate + N-(L-Arginino)succinate (R01954, EC 6.3.4.5). Catalysed by argininosuccinate synthase: D0436_01555.
- N-(L-Arginino)succinate => Fumarate. N-(L-Arginino)succinate <=> Fumarate + L-Arginine (R01086, EC 4.3.2.1). Catalysed by argininosuccinate lyase: argH (D0436_01560).

## Compounds on the reference map, across all species
Ammonia; Pyruvate; L-Glutamate; 2-Oxoglutarate; Oxaloacetate; L-Alanine; Succinate; L-Aspartate; L-Glutamine; Fumarate; L-Asparagine; Citrate; Carbamoyl phosphate; Succinate semialdehyde; 4-Aminobutanoate; D-Glucosamine 6-phosphate; D-Aspartate; N-Carbamoyl-L-aspartate; 2-Oxoglutaramate; N-Acetyl-L-aspartate; 2-Oxosuccinamate; 5-Phosphoribosylamine; N-(L-Arginino)succinate; N6-(1,2-Dicarboxyethyl)-AMP; (S)-1-Pyrroline-5-carboxylate; N-Acetylaspartylglutamate; beta-Citryl-L-glutamate; N-Acetylaspartylglutamylglutamate

Name of this pathway: Alanine, aspartate and glutamate metabolism - Shewanella decolorationis
KEGG pathway sdeo00250
Class: Metabolism > Amino acid metabolism

## Related pathways
- Glycolysis / Gluconeogenesis; Citrate cycle (TCA cycle); Arginine biosynthesis; Purine metabolism; Pyrimidine metabolism; Glycine, serine and threonine metabolism; Monobactam biosynthesis; Lysine biosynthesis; Arginine and proline metabolism; Histidine metabolism; beta-Alanine metabolism; Cyanoamino acid metabolism; D-Amino acid metabolism; Glutathione metabolism; Amino sugar and nucleotide sugar metabolism; Pyruvate metabolism; Glyoxylate and dicarboxylate metabolism; Butanoate metabolism; C5-Branched dibasic acid metabolism; Nicotinate and nicotinamide metabolism; Pantothenate and CoA biosynthesis; Porphyrin metabolism; Nitrogen metabolism
